Organism: Lolium perenne
Source: MapMan bin assignment (PLAZA 5.0)

Genes assigned to this bin (44):
V3.Lp_chr1_0G12758, V3.Lp_chr1_0G1862, V3.Lp_chr1_0G2274, V3.Lp_chr1_0G6690, V3.Lp_chr1_0G8270, V3.Lp_chr2_0G1182, V3.Lp_chr2_0G17752, V3.Lp_chr2_0G21640, V3.Lp_chr2_0G23472, V3.Lp_chr3_0G15166, V3.Lp_chr3_0G1690, V3.Lp_chr3_0G20868, V3.Lp_chr3_0G25566, V3.Lp_chr3_0G2680, V3.Lp_chr4_0G10312, V3.Lp_chr4_0G11998, V3.Lp_chr4_0G1344, V3.Lp_chr4_0G1374, V3.Lp_chr4_0G1408, V3.Lp_chr4_0G1434, V3.Lp_chr4_0G7510, V3.Lp_chr4_0G852, V3.Lp_chr5_0G13212, V3.Lp_chr5_0G1502, V3.Lp_chr5_0G3352,
V3.Lp_chr5_0G3466, V3.Lp_chr5_0G9050, V3.Lp_chr5_0G9076, V3.Lp_chr6_0G11918, V3.Lp_chr6_0G16106, V3.Lp_chr6_0G3272, V3.Lp_chr6_0G4512, V3.Lp_chr6_0G6822, V3.Lp_chr6_0G6844, V3.Lp_chr7_0.1G100, V3.Lp_chr7_0.1G8504, V3.Lp_chr7_0.1G9198, V3.Lp_chr7_0.1G9212, V3.Lp_chr7_0.1G9218, V3.Lp_chr7_0.1G9220, V3.Lp_scaffold_5880G2, V3.Lp_scaffold_636G40, V3.Lp_scaffold_636G46, V3.Lp_scaffold_636G52

MapMan bin: Protein modification > phosphorylation > TKL protein kinase superfamily > protein kinase (LRR-XII)
Identifier: 18.4.1.12
Parent bin: Protein modification > phosphorylation > TKL protein kinase superfamily
